Methane metabolism - Streptomyces pluripotens
KEGG pathway splu00680
Organism: Streptomyces pluripotens (Prokaryotes > Bacteria > Actinomycetota > Streptomyces)
The steps and any description are KEGG's general ones. This genome's genes are matched to them by orthology.
Class: Metabolism > Energy metabolism

Methane is metabolized principally by methanotrophs and methanogens in the global carbon cycle. Methanotrophs consume methane as the only source of carbon, while methanogens produce methane as a metabolic byproduct. Methylotrophs, which are microorganisms that can obtain energy for growth by oxidizing one-carbon compounds, such as methanol and methane, are situated between methanotrophs and methanogens. Methanogens can obtain energy for growth by converting a limited number of substrates to methane under anaerobic conditions. Three types of methanogenic pathways are known: CO2 to methane, methanol to methane, and acetate to methane. Methanogens use 2-mercaptoethanesulfonate (CoM; coenzyme M) as the terminal methyl carrier in methanogenesis and have four enzymes for CoM biosynthesis. Coenzyme B-Coenzyme M heterodisulfide reductase (Hdr), requiring for the final reaction steps of methanogenic pathway, is divided into two types: cytoplasmic HdrABC in most methanogens and membrane-bound HdrED in Methanosarcina species. In methanotrophs and methyltrophs methane is oxidized to form formaldehyde, which is at the diverging point for further oxidation to CO2 for energy source and assimilation for biosynthesis. There are three pathways that convert formaldehyde to C2 or C3 compounds: serine pathway, ribulose monophosphate pathway, and xylulose monophosphate pathway. The first two pathways are found in prokaryotes and the third is found in yeast. As a special case of methylotrophs, various amines can be used as carbon sources in trimethylamine metabolism.

Serine biosynthesis, glycerate-3P => serine (module M00020, complete in this genome):
(1) 3-Phospho-D-glycerate => 3-Phosphonooxypyruvate. 3-Phospho-D-glycerate + NAD+ <=> 3-Phosphonooxypyruvate + NADH + H+ (R01513, EC 1.1.1.95). Catalysed by D-3-phosphoglycerate dehydrogenase / 2-oxoglutarate reductase: LK06_023890, LK06_031445.
(2) 3-Phosphonooxypyruvate => O-Phospho-L-serine. O-Phospho-L-serine + 2-Oxoglutarate <=> 3-Phosphonooxypyruvate + L-Glutamate (R04173, EC 2.6.1.52). Catalysed by phosphoserine aminotransferase: LK06_018535.
(3) O-Phospho-L-serine => L-Serine. O-Phospho-L-serine + H2O <=> L-Serine + Orthophosphate (R00582, EC 3.1.3.3). Catalysed by phosphoserine phosphatase: LK06_005935.

F420 biosynthesis, archaea (module M00378, partly present):
(1) 5-Amino-6-(1-D-ribitylamino)uracil => 5-Amino-5-(4-hydroxybenzyl)-6-(D-ribitylimino)-5,6-dihydrouracil. 5-Amino-6-(1-D-ribitylamino)uracil + L-Tyrosine + S-Adenosyl-L-methionine <=> 5-Amino-5-(4-hydroxybenzyl)-6-(D-ribitylimino)-5,6-dihydrouracil + Iminoglycine + L-Methionine + 5'-Deoxyadenosine (R12161, EC 2.5.1.147). Catalysed by FO synthase: fbiC (LK06_018940).
(2) 5-Amino-5-(4-hydroxybenzyl)-6-(D-ribitylimino)-5,6-dihydrouracil => 7,8-Didemethyl-8-hydroxy-5-deazariboflavin. 5-Amino-5-(4-hydroxybenzyl)-6-(D-ribitylimino)-5,6-dihydrouracil + S-Adenosyl-L-methionine <=> 7,8-Didemethyl-8-hydroxy-5-deazariboflavin + Ammonia + L-Methionine + 5'-Deoxyadenosine (R12162, EC 4.3.1.32). Catalysed by FO synthase: fbiC.
(3) New starting compound: (2S)-2-Phospholactate => (2S)-Lactyl-2-diphospho-5'-guanosine. (2S)-2-Phospholactate + GTP <=> (2S)-Lactyl-2-diphospho-5'-guanosine + Diphosphate (R09397, EC 2.7.7.68). Catalysed by 2-phospho-L-lactate/phosphoenolpyruvate guanylyltransferase: LK06_024120.
(4) (2S)-Lactyl-2-diphospho-5'-guanosine + 7,8-Didemethyl-8-hydroxy-5-deazariboflavin => Coenzyme F420-0. 7,8-Didemethyl-8-hydroxy-5-deazariboflavin + (2S)-Lactyl-2-diphospho-5'-guanosine <=> Coenzyme F420-0 + GMP (R09398, EC 2.7.8.28). Catalysed by LPPG:FO 2-phospho-L-lactate transferase: LK06_011880.
(5) Coenzyme F420-0 => Coenzyme F420-1. Coenzyme F420-0 + GTP + L-Glutamate <=> Coenzyme F420-1 + GDP + Orthophosphate (R09399, EC 6.3.2.31). Catalysed by dehydro coenzyme F420 reductase / coenzyme F420-0:L-glutamate ligase / coenzyme F420-1:gamma-L-glutamate ligase: LK06_011885.
(6) Coenzyme F420-1 => Coenzyme F420. Coenzyme F420-1 + GTP + L-Glutamate <=> Coenzyme F420 + GDP + Orthophosphate (R09400, EC 6.3.2.34). Catalysed by dehydro coenzyme F420 reductase / coenzyme F420-0:L-glutamate ligase / coenzyme F420-1:gamma-L-glutamate ligase: LK06_011885.

Formaldehyde assimilation, ribulose monophosphate pathway (module M00345, partly present):
(1) D-Ribulose 5-phosphate + Formaldehyde => D-arabino-Hex-3-ulose 6-phosphate. Reaction R05338. No gene is listed for this step.
(2) D-arabino-Hex-3-ulose 6-phosphate => D-Fructose 6-phosphate. Reaction R05339. No gene is listed for this step.
(3) D-Fructose 6-phosphate => D-Fructose 1,6-bisphosphate. ATP + D-Fructose 6-phosphate <=> ADP + D-Fructose 1,6-bisphosphate (R00756, EC 2.7.1.11). Catalysed by ATP-dependent phosphofructokinase / diphosphate-dependent phosphofructokinase: LK06_007470, LK06_023475, LK06_002260.
(4) D-Fructose 1,6-bisphosphate <=> D-Glyceraldehyde 3-phosphate. D-Fructose 1,6-bisphosphate <=> Glycerone phosphate + D-Glyceraldehyde 3-phosphate (R01068, EC 4.1.2.13). Catalysed by fructose-bisphosphate aldolase, class II: LK06_029880, LK06_014575.

Further reactions:
* Glycine => L-Serine. 5,10-Methylenetetrahydrofolate + Glycine + H2O <=> Tetrahydrofolate + L-Serine (R00945, EC 2.1.2.1). Catalysed by glycine hydroxymethyltransferase: LK06_023180, LK06_023660, LK06_020415.
* 2-Phospho-D-glycerate <=> Phosphoenolpyruvate. 2-Phospho-D-glycerate <=> Phosphoenolpyruvate + H2O (R00658, EC 4.2.1.11). Catalysed by enolase 1/2/3: LK06_019500, LK06_019870.
* Phosphoenolpyruvate => Oxaloacetate. Orthophosphate + Oxaloacetate <=> H2O + Phosphoenolpyruvate + CO2 (R00345, EC 4.1.1.31). Catalysed by phosphoenolpyruvate carboxylase: LK06_019735.
* Oxaloacetate => (S)-Malate. (S)-Malate + NAD+ <=> Oxaloacetate + NADH + H+ (R00342, EC 1.1.1.37). Catalysed by malate dehydrogenase: LK06_020325.
* Acetate <=> Acetyl phosphate. ATP + Acetate <=> ADP + Acetyl phosphate (R00315, EC 2.7.2.1). Catalysed by acetate kinase: LK06_023465.
* Acetyl phosphate <=> Acetyl-CoA. Acetyl-CoA + Orthophosphate <=> CoA + Acetyl phosphate (R00230, EC 2.3.1.8). Catalysed by phosphate acetyltransferase: LK06_023470.
* Acetate <=> Acetyl-CoA. ATP + Acetate + CoA <=> AMP + Diphosphate + Acetyl-CoA (R00235, EC 6.2.1.1). Catalysed by acetyl-CoA synthetase: LK06_027210, LK06_000415, LK06_014045.
* (2R)-O-Phospho-3-sulfolactate => (2R)-3-Sulfolactate. (2R)-O-Phospho-3-sulfolactate + H2O <=> (2R)-3-Sulfolactate + Orthophosphate (R05789, EC 3.1.3.71). Catalysed by 2-phosphosulfolactate phosphatase: LK06_013155.
* (2R)-3-Sulfolactate => 3-Sulfopyruvate. (2R)-3-Sulfolactate + NAD+ <=> 3-Sulfopyruvate + NADH + H+ (R07136, EC 1.1.1.37). Catalysed by malate dehydrogenase: LK06_020325.
* D-Fructose 1,6-bisphosphate => D-Fructose 6-phosphate. D-Fructose 1,6-bisphosphate + H2O <=> D-Fructose 6-phosphate + Orthophosphate (R00762, EC 3.1.3.11). Catalysed by fructose-1,6-bisphosphatase II: LK06_021415.
* L-Serine => 5,10-Methylenetetrahydromethanopterin. L-Serine + 5,6,7,8-Tetrahydromethanopterin <=> 5,10-Methylenetetrahydromethanopterin + Glycine + H2O (R09099, EC 2.1.2.1). Catalysed by glycine hydroxymethyltransferase: LK06_023180, LK06_023660, LK06_020415.
* 2-Phospho-D-glycerate <=> 3-Phospho-D-glycerate (R01518, EC 5.4.2.11). Catalysed by 2,3-bisphosphoglycerate-dependent phosphoglycerate mutase: LK06_017745.
* Phosphoenolpyruvate => Enolpyruvoyl-2-diphospho-5'-guanosine. Phosphoenolpyruvate + GTP <=> Enolpyruvoyl-2-diphospho-5'-guanosine + Diphosphate (R12646, EC 2.7.7.105). Catalysed by 2-phospho-L-lactate/phosphoenolpyruvate guanylyltransferase: LK06_024120.
* Enolpyruvoyl-2-diphospho-5'-guanosine + 7,8-Didemethyl-8-hydroxy-5-deazariboflavin => Dehydro coenzyme F420-0. Enolpyruvoyl-2-diphospho-5'-guanosine + 7,8-Didemethyl-8-hydroxy-5-deazariboflavin <=> GMP + Dehydro coenzyme F420-0 (R12648, EC 2.7.8.28). Catalysed by LPPG:FO 2-phospho-L-lactate transferase: LK06_011880.
* Dehydro coenzyme F420-0 => Coenzyme F420-0. Coenzyme F420-0 + FMN <=> Dehydro coenzyme F420-0 + Reduced FMN (R12720, EC 1.3.8.17). Catalysed by dehydro coenzyme F420 reductase / coenzyme F420-0:L-glutamate ligase / coenzyme F420-1:gamma-L-glutamate ligase: LK06_011885.
* Formate => CO2. Formate + NAD+ <=> H+ + CO2 + NADH (R00519, EC 1.17.1.9). Catalysed by formate dehydrogenase subunit gamma: LK06_005240.
* S-(Hydroxymethyl)glutathione => S-Formylglutathione. S-(Hydroxymethyl)glutathione + NAD+ <=> S-Formylglutathione + NADH + H+ (R06983, EC 1.1.1.284). Catalysed by S-(hydroxymethyl)glutathione dehydrogenase / alcohol dehydrogenase: LK06_005355, LK06_008435.

Compounds on the reference map, across all species:
CO2; Pyruvate; Acetyl-CoA; Acetate; Oxaloacetate; Glycine; Glyoxylate; Formate; L-Serine; Formaldehyde; Phosphoenolpyruvate; L-Tyrosine; D-Fructose 6-phosphate; Tetrahydrofolate; Glycerone phosphate; D-Glyceraldehyde 3-phosphate; Methanol; 5,10-Methylenetetrahydrofolate; (S)-Malate; Hydroxypyruvate; Glycerone; 3-Phospho-D-glycerate; D-Ribulose 5-phosphate; Methylamine; Acetyl phosphate; D-Xylulose 5-phosphate; CO; D-Glycerate; 2-Oxoadipate; D-Fructose 1,6-bisphosphate; Tyramine; Dimethylamine; Trimethylamine; Sulfoacetaldehyde; 2-Phospho-D-glycerate; Methanofuran; Coenzyme F420; Formylmethanofuran; O-Phospho-L-serine; S-Formylglutathione; N-Methyl-L-glutamate; Reduced coenzyme F420; Trimethylamine N-oxide; 5,6,7,8-Tetrahydromethanopterin; 5-Formyl-5,6,7,8-tetrahydromethanopterin; Methane; 3-Phosphonooxypyruvate; Coenzyme M; 2-(Methylthio)ethanesulfonate; 5,10-Methenyltetrahydromethanopterin; L-Malyl-CoA; 5,10-Methylenetetrahydromethanopterin; 5-Methyl-5,6,7,8-tetrahydromethanopterin; Coenzyme B; 5-Amino-6-(1-D-ribitylamino)uracil; Coenzyme M 7-mercaptoheptanoylthreonine-phosphate heterodisulfide; 3-Sulfopyruvate; D-arabino-Hex-3-ulose 6-phosphate; (2R)-O-Phospho-3-sulfolactate; (2R)-3-Sulfolactate; S-(Hydroxymethyl)glutathione; (R)-(Homo)2-citrate; 2-Oxopimelate; 2-Oxosuberate; 7-Oxoheptanoic acid; 7-Mercaptoheptanoic acid; 7-Mercaptoheptanoylthreonine; (-)-threo-Iso(homo)2-citrate; (R)-(Homo)3-citrate; (-)-threo-Iso(homo)3-citrate; 5-Methyl-H4SPT; Tetrahydrosarcinapterin; Coenzyme F420-3; Coenzyme F420-1; Coenzyme F420-0; 7,8-Didemethyl-8-hydroxy-5-deazariboflavin; (2S)-Lactyl-2-diphospho-5'-guanosine; (2S)-2-Phospholactate; cis-(Homo)2-aconitate; cis-(Homo)3-aconitate; gamma-Glutamyltyramine; (5-Formylfuran-3-yl)methyl phosphate; [5-(Aminomethyl)furan-3-yl]methyl phosphate; [5-(Aminomethyl)furan-3-yl]methyl diphosphate; (4-{4-[2-(gamma-L-Glutamylamino)ethyl]phenoxymethyl}furan-2-yl)methanamine; 5-Amino-5-(4-hydroxybenzyl)-6-(D-ribitylimino)-5,6-dihydrouracil; Dehydro coenzyme F420-0; Enolpyruvoyl-2-diphospho-5'-guanosine

Modules complete in this genome:
* Serine biosynthesis, glycerate-3P => serine (M00020)

Related pathways:
* Glycolysis / Gluconeogenesis; Pentose phosphate pathway; Glycine, serine and threonine metabolism; Lysine biosynthesis; Glyoxylate and dicarboxylate metabolism; Other carbon fixation pathways; Riboflavin metabolism; Folate biosynthesis; Nitrogen metabolism; Sulfur metabolism
